Hydrogen sulfide biosynthesis in Desulfuribacillus alkaliarsenatis

Class: Sulfur metabolism. Proteins placed by automatic annotation (unreviewed entries).

Sub-pathway: sulfite from sulfate
Step 1 of 3: sulfate adenylyltransferase (EC 2.7.7.4). Genes: sat (BHF68_07085, A0A1E5G1N1), sat (BHF68_14270, A0A1E5G3P9)
  sulfate + ATP + H(+) = adenosine 5'-phosphosulfate + diphosphate [RHEA:18133]
Step 2 of 3: adenylyl-sulfate kinase (EC 2.7.1.25). Genes: cysC (BHF68_07095, A0A1E5G1N4), BHF68_14080 (A0A1E5G3R9)
  adenosine 5'-phosphosulfate + ATP = 3'-phosphoadenylyl sulfate + ADP + H(+) [RHEA:24152]
